Organism: Sequoiadendron giganteum
Source: MapMan bin assignment (PLAZA 5.0)

Type-II (4):
SEGI_13804 SEGI_25800 SEGI_30894 SEGI_31237

Oxidase (3):
SEGI_15438 SEGI_32056 SEGI_34865

MapMan bin: Cellular respiration > oxidative phosphorylation > alternative NAD(P)H dehydrogenase activities
Identifier: 2.4.2
Parent bin: Cellular respiration > oxidative phosphorylation
Child terms with annotated genes: Cellular respiration > oxidative phosphorylation > alternative NAD(P)H dehydrogenase activities > type-II NAD(P)H dehydrogenase activities (4); Cellular respiration > oxidative phosphorylation > alternative NAD(P)H dehydrogenase activities > alternative oxidase (AOx) (3)
